Phospholipid biosynthesis in Bradyrhizobium japonicum USDA 6

Genome GCF_000284375.1 (Alphaproteobacteria); 6 of 8 orthologous groups present.

- PlsC, 1-acyl-sn-glycerol-3-phosphate acyltransferase (COG0204; EC 2.3.1.51): BJ6T_RS07280 (WP_014491662.1, 257 aa), BJ6T_RS36210 (WP_014497557.1, 1134 aa)
- CdsA, CDP-diglyceride synthetase (COG0575; EC 2.7.7.41): BJ6T_RS23360 (WP_014494939.1, 280 aa)
- Cls, Phosphatidylserine/phosphatidylglycerophosphate/cardiolipin synthase (COG1502; EC 2.7.8.8): BJ6T_RS26990 (WP_014495694.1, 493 aa), BJ6T_RS39335 (WP_014498075.1, 253 aa)
- Psd, Phosphatidylserine decarboxylase (COG0688; EC 4.1.1.65): BJ6T_RS13495 (WP_014492927.1, 287 aa)
- PgsA, Phosphatidylglycerophosphate synthase (COG0558; EC 2.7.8.5): BJ6T_RS08880 (WP_014491974.1, 205 aa), BJ6T_RS27320 (WP_014495762.1, 180 aa)
- PgpB, Membrane-associated phospholipid phosphatase (COG0671; EC 3.1.3.27): BJ6T_RS42655 (WP_014494925.1, 196 aa)
Not found in this genome: PlsB (COG2937), PgpA (COG1267)
